A KEGG organism pathway
Organism: Acidilobus saccharovorans (Prokaryotes > Archaea > Thermoproteota > Acidilobus)
The steps and any description are KEGG's general ones. This genome's genes are matched to them by orthology.
Only part of this genome's gene assignments is listed here.

[Reaction sequence 1 (genes listed for only part of it)]
1. Glycine + NAD+ => ADP-5-ethyl-4-methylthiazole-2-carboxylate. Reaction R12026.
2. ADP-5-ethyl-4-methylthiazole-2-carboxylate => 2-(2-Carboxy-4-methylthiazol-5-yl)ethyl phosphate. Reaction R10711.
3. New starting compound: Aminoimidazole ribotide => 4-Amino-2-methyl-5-(phosphooxymethyl)pyrimidine. Reaction R03472.
4. 4-Amino-2-methyl-5-(phosphooxymethyl)pyrimidine => 4-Amino-5-hydroxymethyl-2-methylpyrimidine diphosphate. ATP + 4-Amino-2-methyl-5-(phosphooxymethyl)pyrimidine <=> ADP + 4-Amino-5-hydroxymethyl-2-methylpyrimidine diphosphate (R04509, EC 2.7.4.7). Catalysed by hydroxymethylpyrimidine kinase / phosphomethylpyrimidine kinase / thiamine-phosphate diphosphorylase: ASAC_1274.
5. 4-Amino-5-hydroxymethyl-2-methylpyrimidine diphosphate + 2-(2-Carboxy-4-methylthiazol-5-yl)ethyl phosphate => Thiamin monophosphate. 4-Amino-5-hydroxymethyl-2-methylpyrimidine diphosphate + 2-(2-Carboxy-4-methylthiazol-5-yl)ethyl phosphate <=> Thiamin monophosphate + Diphosphate + CO2 (R10712, EC 2.5.1.3). Catalysed by hydroxymethylpyrimidine kinase / phosphomethylpyrimidine kinase / thiamine-phosphate diphosphorylase: ASAC_1274.
6. Thiamin monophosphate => Thiamin diphosphate. ATP + Thiamin monophosphate <=> ADP + Thiamin diphosphate (R00617, EC 2.7.4.16). Catalysed by thiamine-monophosphate kinase: ASAC_1266.

[Reaction sequence 2 (genes listed for only part of it)]
1. 5-(2-Hydroxyethyl)-4-methylthiazole => 4-Methyl-5-(2-phosphooxyethyl)thiazole. Reaction R04448.
2. New starting compound: 4-Amino-5-hydroxymethyl-2-methylpyrimidine => 4-Amino-2-methyl-5-(phosphooxymethyl)pyrimidine. ATP + 4-Amino-5-hydroxymethyl-2-methylpyrimidine <=> ADP + 4-Amino-2-methyl-5-(phosphooxymethyl)pyrimidine (R03471, EC 2.7.1.49). Catalysed by hydroxymethylpyrimidine kinase / phosphomethylpyrimidine kinase / thiamine-phosphate diphosphorylase: ASAC_1274.
3. 4-Amino-2-methyl-5-(phosphooxymethyl)pyrimidine => 4-Amino-5-hydroxymethyl-2-methylpyrimidine diphosphate. Reaction R04509 (ASAC_1274), as in step 4 of reaction sequence 1.
4. 4-Amino-5-hydroxymethyl-2-methylpyrimidine diphosphate + 4-Methyl-5-(2-phosphooxyethyl)thiazole => Thiamin monophosphate. 4-Amino-5-hydroxymethyl-2-methylpyrimidine diphosphate + 4-Methyl-5-(2-phosphooxyethyl)thiazole <=> Diphosphate + Thiamin monophosphate (R03223, EC 2.5.1.3). Catalysed by hydroxymethylpyrimidine kinase / phosphomethylpyrimidine kinase / thiamine-phosphate diphosphorylase: ASAC_1274.

[Further reactions]
Adenylyl-[sulfur-carrier protein] => Thiocarboxy-[sulfur-carrier protein]. [Enzyme]-S-sulfanylcysteine + Adenylyl-[sulfur-carrier protein] + Reduced acceptor <=> AMP + Thiocarboxy-[sulfur-carrier protein] + [Enzyme]-cysteine + Acceptor (R07461, EC 2.8.1.4). Catalysed by tRNA uracil 4-sulfurtransferase: ASAC_0618.
Thiamin diphosphate => Thiamin monophosphate. Thiamin diphosphate + H2O <=> Thiamin monophosphate + Orthophosphate (R00615, EC 3.6.1.15). Catalysed by nucleoside-triphosphatase: ASAC_0212.
Thiamin diphosphate => Thiamin triphosphate. Thiamin diphosphate + ADP <=> Thiamin triphosphate + AMP (R11319, EC 2.7.4.3). Catalysed by adenylate kinase: ASAC_0206.
Thiamine => 4-Amino-5-hydroxymethyl-2-methylpyrimidine + 5-(2-Hydroxyethyl)-4-methylthiazole. Thiamine + H2O <=> 4-Amino-5-hydroxymethyl-2-methylpyrimidine + 5-(2-Hydroxyethyl)-4-methylthiazole + H+ (R02133, EC 3.5.99.2). Catalysed by thiaminase (transcriptional activator TenA): ASAC_0493.
4-Amino-5-aminomethyl-2-methylpyrimidine => 4-Amino-5-hydroxymethyl-2-methylpyrimidine. 4-Amino-5-aminomethyl-2-methylpyrimidine + H2O <=> 4-Amino-5-hydroxymethyl-2-methylpyrimidine + Ammonia (R09993, EC 3.5.99.2). Catalysed by thiaminase (transcriptional activator TenA): ASAC_0493.

Name of this pathway: Thiamine metabolism - Acidilobus saccharovorans
KEGG pathway asc00730
Class: Metabolism > Metabolism of cofactors and vitamins
